Organism: Corynebacterium hylobatis. Proteins placed by automatic annotation (unreviewed entries).

Member: UDP-glucose 4-epimerase (EC 5.1.3.2). Genes: galE (EAH68_12275, A0A3S0AV47)
  UDP-alpha-D-glucose = UDP-alpha-D-galactose [RHEA:22168]

Pathway: galactose metabolism (carbohydrate metabolism) in Corynebacterium hylobatis.
